Auxin transport

Organism: Lolium perenne
Source: Plant Reactome R-LPR-8868860; GO: auxin transport (GO:0060918)

Inferred computationally, by protein orthology, from the curated rice pathway; names of forms and residue numbers follow that pathway's proteins.

Parent pathway: Hormone signaling, transport, and metabolism
Contains the pathways:
- Polar auxin transport
- Intracellular auxin transport

Members (sub-pathways included) (11): KYUSg_chr3.29084, KYUSg_chr3.37385, KYUSg_chr3.49044, KYUSg_chr5.36503, KYUSg_chr6.15005, LOC127294789, LOC127294905, LOC127311794, LOC127315492, LOC127325903, LOC127336520